Organism: Nocardia huaxiensis. Proteins placed by automatic annotation (unreviewed entries).

Sub-pathway: L-histidine from 5-phospho-alpha-D-ribose 1-diphosphate
Step 1 of 9: ATP phosphoribosyltransferase (EC 2.4.2.17). Genes: hisG (H0264_20580, A0A7D6Z128)
  1-(5-phospho-beta-D-ribosyl)-ATP + diphosphate = 5-phospho-alpha-D-ribose 1-diphosphate + ATP [RHEA:18473]
Step 2 of 9: phosphoribosyl-ATP diphosphatase (EC 3.6.1.31). Genes: hisE (H0264_20575, A0A7D6ZH46)
  1-(5-phospho-beta-D-ribosyl)-ATP + H2O = 1-(5-phospho-beta-D-ribosyl)-5'-AMP + diphosphate + H(+) [RHEA:22828]
Step 3 of 9: phosphoribosyl-AMP cyclohydrolase (EC 3.5.4.19); phosphoribosyl-ATP diphosphatase (EC 3.6.1.31). Genes: hisI (H0264_17175, A0A7D6VFB7)
  1-(5-phospho-beta-D-ribosyl)-5'-AMP + H2O = 1-(5-phospho-beta-D-ribosyl)-5-[(5-phospho-beta-D-ribosylamino)methylideneamino]imidazole-4-carboxamide [RHEA:20049]
  1-(5-phospho-beta-D-ribosyl)-ATP + H2O = 1-(5-phospho-beta-D-ribosyl)-5'-AMP + diphosphate + H(+) [RHEA:22828]
Step 4 of 9: 1-(5-phosphoribosyl)-5-[(5-phosphoribosylamino)methylideneamino]imidazole-4-carboxamide isomerase (EC 5.3.1.16). Genes: priA (H0264_17145, A0A7D6ZEN8)
  1-(5-phospho-beta-D-ribosyl)-5-[(5-phospho-beta-D-ribosylamino)methylideneamino]imidazole-4-carboxamide = 5-[(5-phospho-1-deoxy-D-ribulos-1-ylimino)methylamino]-1-(5-phospho-beta-D-ribosyl)imidazole-4-carboxamide [RHEA:15469]
Step 5 of 9: imidazole glycerol-phosphate synthase (EC 4.3.2.10). Genes: hisF (H0264_17155, A0A7D6VNK5)
  5-[(5-phospho-1-deoxy-D-ribulos-1-ylimino)methylamino]-1-(5-phospho-beta-D-ribosyl)imidazole-4-carboxamide + L-glutamine = D-erythro-1-(imidazol-4-yl)glycerol 3-phosphate + 5-amino-1-(5-phospho-beta-D-ribosyl)imidazole-4-carboxamide + L-glutamate + H(+) [RHEA:24793]
Step 5 of 9: imidazole glycerol-phosphate synthase (EC 4.3.2.10); glutaminase (EC 3.5.1.2). Genes: hisH (H0264_17085, A0A7D6VN77)
  5-[(5-phospho-1-deoxy-D-ribulos-1-ylimino)methylamino]-1-(5-phospho-beta-D-ribosyl)imidazole-4-carboxamide + L-glutamine = D-erythro-1-(imidazol-4-yl)glycerol 3-phosphate + 5-amino-1-(5-phospho-beta-D-ribosyl)imidazole-4-carboxamide + L-glutamate + H(+) [RHEA:24793]
  L-glutamine + H2O = L-glutamate + NH4(+) [RHEA:15889]
Step 6 of 9: imidazoleglycerol-phosphate dehydratase (EC 4.2.1.19). Genes: hisB (H0264_17080, A0A7D6VIK0)
  D-erythro-1-(imidazol-4-yl)glycerol 3-phosphate = 3-(imidazol-4-yl)-2-oxopropyl phosphate + H2O [RHEA:11040]
Step 7 of 9: histidinol-phosphate transaminase (EC 2.6.1.9). Genes: hisC (H0264_17075, A0A7D6VEQ5)
  L-histidinol phosphate + 2-oxoglutarate = 3-(imidazol-4-yl)-2-oxopropyl phosphate + L-glutamate [RHEA:23744]
Step 8 of 9: histidinol-phosphatase (EC 3.1.3.15). Genes: hisN (H0264_13110, A0A7D6Z6S0)
  L-histidinol phosphate + H2O = L-histidinol + phosphate [RHEA:14465]
Step 9 of 9: histidinol dehydrogenase (EC 1.1.1.23). Genes: hisD (H0264_17070, A0A7D6VFA9)
  L-histidinol + 2 NAD(+) + H2O = L-histidine + 2 NADH + 3 H(+) [RHEA:20641]

Pathway: L-histidine biosynthesis (amino-acid biosynthesis) in Nocardia huaxiensis.
